Regulon: Prupe.5G217700 targets
Species: Prunus persica
Database: PlantRegMap
Method: promoter scan with the factor's binding motif, no further support

Genes with the motif in their promoter (376):
Prupe.3G027800 Prupe.2G251800 Prupe.6G177500 Prupe.3G075600 Prupe.6G032500 Prupe.8G208600 Prupe.3G196000 Prupe.5G053900 Prupe.1G391900 Prupe.6G286700 Prupe.2G036700 Prupe.4G271400 Prupe.4G144200 Prupe.3G213800 Prupe.2G265600 Prupe.3G296100 Prupe.2G237900 Prupe.1G494000 Prupe.6G282100 Prupe.7G265800 Prupe.5G054700 Prupe.2G329100 Prupe.7G027600 Prupe.5G144900 Prupe.4G085000
Prupe.8G046900 Prupe.8G133200 Prupe.8G061300 Prupe.6G346600 Prupe.2G234100 Prupe.3G162200 Prupe.3G024100 Prupe.1G524900 Prupe.8G208100 Prupe.1G251100 Prupe.5G053400 Prupe.8G179800 Prupe.1G340800 Prupe.4G161000 Prupe.5G023000 Prupe.2G282000 Prupe.3G195000 Prupe.6G292800 Prupe.8G158400 Prupe.5G047700 Prupe.1G045400 Prupe.1G294500 Prupe.1G360200 Prupe.6G292600 Prupe.1G056300
Prupe.5G148100 Prupe.8G008100 Prupe.6G302500 Prupe.8G148200 Prupe.5G176300 Prupe.4G236000 Prupe.1G094600 Prupe.6G302900 Prupe.5G154600 Prupe.6G277800 Prupe.5G135300 Prupe.8G045000 Prupe.8G039400 Prupe.6G040000 Prupe.7G098000 Prupe.2G201500 Prupe.1G225200 Prupe.6G126300 Prupe.4G114300 Prupe.8G148700 Prupe.3G140100 Prupe.3G311200 Prupe.8G187500 Prupe.3G072400 Prupe.3G197600
Prupe.8G016300 Prupe.3G228500 Prupe.8G025500 Prupe.5G063500 Prupe.4G289300 Prupe.3G229100 Prupe.1G438300 Prupe.3G071600 Prupe.3G113400 Prupe.1G461600 Prupe.2G110600 Prupe.3G158800 Prupe.1G478800 Prupe.4G042900 Prupe.1G296200 Prupe.3G072600 Prupe.5G089300 Prupe.4G143000 Prupe.8G014600 Prupe.8G048900 Prupe.2G188700 Prupe.8G051200 Prupe.5G095000 Prupe.7G265300 Prupe.1G244800
Prupe.1G488900 Prupe.8G128900 Prupe.3G007800 Prupe.5G061200 Prupe.3G268800 Prupe.7G226100 Prupe.1G049000 Prupe.1G036800 Prupe.1G100500 Prupe.6G031600 Prupe.2G022400 Prupe.7G223000 Prupe.1G509600 Prupe.7G218000 Prupe.1G300300 Prupe.1G325300 Prupe.2G046300 Prupe.8G226600 Prupe.6G173100 Prupe.1G530900 Prupe.8G086100 Prupe.4G153700 Prupe.3G136400 Prupe.7G148000 Prupe.1G386800
Prupe.6G220200 Prupe.1G010700 Prupe.1G511900 Prupe.7G168100 Prupe.1G120800 Prupe.8G183000 Prupe.1G049900 Prupe.8G097400 Prupe.1G151200 Prupe.1G047700 Prupe.1G266900 Prupe.7G160600 Prupe.1G491500 Prupe.6G335000 Prupe.7G002800 Prupe.2G119700 Prupe.2G097700 Prupe.7G196500 Prupe.2G193800 Prupe.8G210400 Prupe.2G314200 Prupe.6G202200 Prupe.4G093400 Prupe.2G218200 Prupe.2G218100
Prupe.7G145500 Prupe.3G107100 Prupe.7G123600 Prupe.1G262600 Prupe.6G277900 Prupe.1G481400 Prupe.3G091800 Prupe.1G488300 Prupe.1G053900 Prupe.4G213300 Prupe.6G143600 Prupe.2G141500 Prupe.5G008100 Prupe.1G329600 Prupe.1G016400 Prupe.8G035200 Prupe.5G152500 Prupe.6G259200 Prupe.4G239500 Prupe.5G058600 Prupe.6G266800 Prupe.8G264100 Prupe.2G194200 Prupe.4G165500 Prupe.1G190500
Prupe.6G314700 Prupe.3G037300 Prupe.4G110500 Prupe.5G071900 Prupe.4G129200 Prupe.3G003200 Prupe.6G265700 Prupe.7G101000 Prupe.1G427500 Prupe.1G369000 Prupe.7G067500 Prupe.5G231200 Prupe.6G152400 Prupe.1G222500 Prupe.1G425800 Prupe.7G011100 Prupe.5G181200 Prupe.2G232400 Prupe.4G154700 Prupe.7G199700 Prupe.5G233200 Prupe.5G237400 Prupe.6G317300 Prupe.6G226600 Prupe.2G168500
Prupe.3G237800 Prupe.1G031100 Prupe.3G027000 Prupe.1G486000 Prupe.4G197600 Prupe.5G230000 Prupe.7G048100 Prupe.2G109000 Prupe.1G331100 Prupe.8G154600 Prupe.7G210000 Prupe.7G160500 Prupe.7G227900 Prupe.6G074900 Prupe.8G207800 Prupe.2G268700 Prupe.3G108600 Prupe.1G032900 Prupe.4G172700 Prupe.2G289100 Prupe.3G144700 Prupe.1G176400 Prupe.1G256200 Prupe.8G011200 Prupe.4G252800
Prupe.1G048500 Prupe.6G060500 Prupe.3G192300 Prupe.7G195900 Prupe.5G091100 Prupe.6G075500 Prupe.5G139500 Prupe.7G265900 Prupe.4G044100 Prupe.2G057700 Prupe.1G062000 Prupe.7G259000 Prupe.1G117400 Prupe.1G250400 Prupe.6G286800 Prupe.8G197200 Prupe.5G229300 Prupe.1G070900 Prupe.5G142800 Prupe.2G265500 Prupe.1G534000 Prupe.1G528900 Prupe.5G202600 Prupe.6G102800 Prupe.8G139400
Prupe.1G521100 Prupe.4G264900 Prupe.1G451400 Prupe.2G132900 Prupe.2G271200 Prupe.8G064700 Prupe.4G252600 Prupe.7G021900 Prupe.1G140100 Prupe.2G198700 Prupe.2G114100 Prupe.1G444000 Prupe.1G060200 Prupe.1G100600 Prupe.1G046700 Prupe.1G499000 Prupe.2G253100 Prupe.4G187400 Prupe.1G346000 Prupe.1G318800 Prupe.2G237100 Prupe.7G269000 Prupe.7G153800 Prupe.2G141400 Prupe.2G147700
Prupe.5G053600 Prupe.6G215100 Prupe.6G122100 Prupe.5G082400 Prupe.1G155000 Prupe.8G071200 Prupe.1G567100 Prupe.7G176000 Prupe.2G092100 Prupe.4G180800 Prupe.5G182300 Prupe.5G028100 Prupe.3G310900 Prupe.5G083900 Prupe.1G025400 Prupe.1G106700 Prupe.3G229200 Prupe.7G190800 Prupe.5G115300 Prupe.1G116900 Prupe.5G203700 Prupe.8G170800 Prupe.5G093300 Prupe.2G157800 Prupe.8G016400
Prupe.3G149900 Prupe.5G063300 Prupe.3G081400 Prupe.3G240000 Prupe.6G158000 Prupe.8G110300 Prupe.7G016500 Prupe.3G156300 Prupe.3G038200 Prupe.1G264600 Prupe.3G109300 Prupe.8G006300 Prupe.1G128000 Prupe.7G023500 Prupe.3G197000 Prupe.1G342100 Prupe.6G083900 Prupe.8G113800 Prupe.6G273200 Prupe.1G359500 Prupe.8G058600 Prupe.2G303000 Prupe.7G186100 Prupe.7G131000 Prupe.4G167500
Prupe.5G036600 Prupe.6G020100 Prupe.6G346400 Prupe.4G284500 Prupe.6G240800 Prupe.2G203000 Prupe.2G305400 Prupe.7G259100 Prupe.1G338400 Prupe.6G277100 Prupe.4G121000 Prupe.1G325200 Prupe.2G288900 Prupe.3G002700 Prupe.1G056100 Prupe.4G231600 Prupe.1G167700 Prupe.8G017300 Prupe.5G170400 Prupe.1G366800 Prupe.6G016800 Prupe.5G198600 Prupe.1G214400 Prupe.5G100100 Prupe.7G227400
Prupe.7G268100 Prupe.5G027700 Prupe.1G291200 Prupe.7G048300 Prupe.8G148300 Prupe.6G264200 Prupe.1G571900 Prupe.6G029200 Prupe.2G106200 Prupe.2G298800 Prupe.8G088300 Prupe.1G281400 Prupe.6G045900 Prupe.5G240000 Prupe.8G191600 Prupe.1G448700 Prupe.8G137900 Prupe.1G056200 Prupe.8G188800 Prupe.1G141000 Prupe.7G030200 Prupe.1G529100 Prupe.5G166900 Prupe.6G269600 Prupe.2G002300
Prupe.7G116000
